Organism: Galdieria sulphuraria
Source: MapMan bin assignment (Mercator4 X4, Ensembl Plants 39)

Genes assigned to this bin (1):
- Gasu_55490 (adenylosuccinate synthase)

MapMan bin: Nucleotide metabolism > purines > ribonucleotide (RN) anabolism > adenylosuccinate synthase
Identifier: 6.1.1.10
Parent bin: Nucleotide metabolism > purines > ribonucleotide (RN) anabolism
